# 2-Oxoglutarate Decarboxylation to Succinyl-CoA (SMP0331127, PW336824)

Organism: Grimontia hollisae CIP 101886
Category: Metabolite Pathway / Metabolic
Propagated by homology from SMP0002120

## Compounds and other labels in the diagram
a [2-oxoglutarate dehydrogenase E2 protein] N6-dihydrolipoyl-L-lysine; a [2-oxoglutarate dehydrogenase E2 protein] N6-lipoyl-L-lysine; a [2-oxoglutarate dehydrogenase E2 protein] N6-S-succinyldihydrolipoyl-L-lysine; Carbon dioxide; Coenzyme A; Dihydrolipoamide; Hydrogen Ion; NAD; NADH; Oxoglutaric acid; Succinyl-CoA

## Summary
2-oxoglutarate dehydrogenase complex is consisted of oxoglutarate decarboxylase, dihydrolipoyl succinyltransferase and dihydrolipoyl dehydrogenase), which is a rate-limiting enzyme of the citric acid cycle (TCA cycle) in prokaryote. The reaction that catalyzed by 2-oxoglutarate dehydrogenase complex can be generalized as 2-oxoglutarate + coenzyme A + NAD+ → succinyl-CoA + CO2 + NADH. During the OGDHC reaction cycle, 2-oxoglutarate is bound and decarboxylated by E1(o), a thiamin-diphosphate cofactor containing enzyme. The succinyl group is transferred to the lipoyl domain of E2(o) where it is carried to the active site and transferred to coenzyme A, forming succinyl-CoA. During this transfer the lipoyl group is reduced to dihydrolipoyl. The succinyl-CoA is released and the lipoyl domain of E2(o) is oxidized by E3 via transfer of protons to NAD, forming NADH and regenerating the lipoyl group back to lipoyllysine for another cycle. Under aerobic growth conditions the OGDHC not only catalyzes a key reaction in the TCA cycle, it also provides succinyl-CoA for methionine and lysine biosynthesis, the latter pathway also leading to peptidoglycan biosynthesis. The synthesis of the OGDHC is repressed by anaerobiosis and is also subject to glucose repression. It is induced by aerobic growth on acetate. (EcoCyc)